Organism: Panicum hallii
Source: MapMan bin assignment (PLAZA 5.0)

Genes assigned to this bin (1):
- Pahal.5G047400

MapMan bin: Chromatin organisation > post-translational histone modification > histone lysine methylation > class-I histone methyltransferase activities > PRC2 histone methylation complex > associated protein factors > chromatin-silencing modulator (BLI)
Identifier: 12.3.3.2.1.2.3
Parent bin: Chromatin organisation > post-translational histone modification > histone lysine methylation > class-I histone methyltransferase activities > PRC2 histone methylation complex > associated protein factors
